# Fatty acid biosynthesis - Nostoc edaphicum
KEGG pathway ned00061
Organism: Nostoc edaphicum (Prokaryotes > Bacteria > Cyanobacteriota > Nostoc)
Genes are placed on KEGG's reference pathway by orthology. The organism may not use every step.
Class: Metabolism > Lipid metabolism

[Fatty acid biosynthesis, elongation (module M00083, complete in this genome)]
(1) Acetyl-[acyl-carrier protein] + Malonyl-[acyl-carrier protein] => Acetoacetyl-[acp]. Acetyl-[acyl-carrier protein] + Malonyl-[acyl-carrier protein] <=> Acetoacetyl-[acp] + CO2 + Acyl-carrier protein (R04355, EC 2.3.1.179). Catalysed by 3-oxoacyl-[acyl-carrier-protein] synthase II: HUN01_13875, fabF (HUN01_26835).
(2) Acetoacetyl-[acp] <=> (3R)-3-Hydroxybutanoyl-[acyl-carrier protein]. (3R)-3-Hydroxybutanoyl-[acyl-carrier protein] + NADP+ <=> Acetoacetyl-[acp] + NADPH + H+ (R04533, EC 1.1.1.100). Catalysed by 3-oxoacyl-[acyl-carrier protein] reductase: HUN01_01035, HUN01_01105, HUN01_11840, fabG (HUN01_13075), HUN01_28875.
(3) (3R)-3-Hydroxybutanoyl-[acyl-carrier protein] <=> But-2-enoyl-[acyl-carrier protein]. (3R)-3-Hydroxybutanoyl-[acyl-carrier protein] <=> But-2-enoyl-[acyl-carrier protein] + H2O (R04428, EC 4.2.1.59). Catalysed by 3-hydroxyacyl-[acyl-carrier-protein] dehydratase: fabZ (HUN01_12680).
(4) But-2-enoyl-[acyl-carrier protein] <=> Butyryl-[acp]. Butyryl-[acp] + NAD+ <=> But-2-enoyl-[acyl-carrier protein] + NADH + H+ (R04429, EC 1.3.1.9). Catalysed by enoyl-[acyl-carrier protein] reductase I: fabI (HUN01_27135). Alternatively: Butyryl-[acp] + NADP+ <=> But-2-enoyl-[acyl-carrier protein] + NADPH + H+ (R04430, EC 1.3.1.10). Catalysed by enoyl-[acyl-carrier protein] reductase I: fabI.
(5) Butyryl-[acp] + Malonyl-[acyl-carrier protein] => 3-Oxohexanoyl-[acp]. Butyryl-[acp] + Malonyl-[acyl-carrier protein] <=> 3-Oxohexanoyl-[acp] + CO2 + Acyl-carrier protein (R04952, EC 2.3.1.179). Catalysed by 3-oxoacyl-[acyl-carrier-protein] synthase II: HUN01_13875, fabF.
(6) 3-Oxohexanoyl-[acp] <=> (3R)-3-Hydroxyhexanoyl-[acyl-carrier protein]. (3R)-3-Hydroxyhexanoyl-[acyl-carrier protein] + NADP+ <=> 3-Oxohexanoyl-[acp] + NADPH + H+ (R04953, EC 1.1.1.100). Catalysed by 3-oxoacyl-[acyl-carrier protein] reductase: HUN01_01035, HUN01_01105, HUN01_11840, fabG, HUN01_28875.
(7) (3R)-3-Hydroxyhexanoyl-[acyl-carrier protein] <=> trans-Hex-2-enoyl-[acp]. (3R)-3-Hydroxyhexanoyl-[acyl-carrier protein] <=> trans-Hex-2-enoyl-[acp] + H2O (R04954, EC 4.2.1.59). Catalysed by 3-hydroxyacyl-[acyl-carrier-protein] dehydratase: fabZ.
(8) trans-Hex-2-enoyl-[acp] <=> Hexanoyl-[acp]. Hexanoyl-[acp] + NAD+ <=> trans-Hex-2-enoyl-[acp] + NADH + H+ (R04955, EC 1.3.1.9). Catalysed by enoyl-[acyl-carrier protein] reductase I: fabI. Alternatively: Hexanoyl-[acp] + NADP+ <=> trans-Hex-2-enoyl-[acp] + NADPH + H+ (R04956, EC 1.3.1.10). Catalysed by enoyl-[acyl-carrier protein] reductase I: fabI.
(9) Hexanoyl-[acp] + Malonyl-[acyl-carrier protein] => 3-Oxooctanoyl-[acp]. Hexanoyl-[acp] + Malonyl-[acyl-carrier protein] <=> 3-Oxooctanoyl-[acp] + CO2 + Acyl-carrier protein (R04957, EC 2.3.1.179). Catalysed by 3-oxoacyl-[acyl-carrier-protein] synthase II: HUN01_13875, fabF.
(10) 3-Oxooctanoyl-[acp] <=> (3R)-3-Hydroxyoctanoyl-[acyl-carrier protein]. (3R)-3-Hydroxyoctanoyl-[acyl-carrier protein] + NADP+ <=> 3-Oxooctanoyl-[acp] + NADPH + H+ (R04536, EC 1.1.1.100). Catalysed by 3-oxoacyl-[acyl-carrier protein] reductase: HUN01_01035, HUN01_01105, HUN01_11840, fabG, HUN01_28875.
(11) (3R)-3-Hydroxyoctanoyl-[acyl-carrier protein] <=> trans-Oct-2-enoyl-[acp]. (3R)-3-Hydroxyoctanoyl-[acyl-carrier protein] <=> trans-Oct-2-enoyl-[acp] + H2O (R04537, EC 4.2.1.59). Catalysed by 3-hydroxyacyl-[acyl-carrier-protein] dehydratase: fabZ.
(12) trans-Oct-2-enoyl-[acp] <=> Octanoyl-[acp]. Octanoyl-[acp] + NAD+ <=> trans-Oct-2-enoyl-[acp] + NADH + H+ (R04958, EC 1.3.1.9). Catalysed by enoyl-[acyl-carrier protein] reductase I: fabI. Alternatively: Octanoyl-[acp] + NADP+ <=> trans-Oct-2-enoyl-[acp] + NADPH + H+ (R04959, EC 1.3.1.10). Catalysed by enoyl-[acyl-carrier protein] reductase I: fabI.
(13) Octanoyl-[acp] + Malonyl-[acyl-carrier protein] => 3-Oxodecanoyl-[acp]. Octanoyl-[acp] + Malonyl-[acyl-carrier protein] <=> 3-Oxodecanoyl-[acp] + CO2 + Acyl-carrier protein (R04960, EC 2.3.1.179). Catalysed by 3-oxoacyl-[acyl-carrier-protein] synthase II: HUN01_13875, fabF.
(14) 3-Oxodecanoyl-[acp] <=> (3R)-3-Hydroxydecanoyl-[acyl-carrier protein]. (3R)-3-Hydroxydecanoyl-[acyl-carrier protein] + NADP+ <=> 3-Oxodecanoyl-[acp] + NADPH (R04534, EC 1.1.1.100). Catalysed by 3-oxoacyl-[acyl-carrier protein] reductase: HUN01_01035, HUN01_01105, HUN01_11840, fabG, HUN01_28875.
(15) (3R)-3-Hydroxydecanoyl-[acyl-carrier protein] <=> trans-Dec-2-enoyl-[acp]. (3R)-3-Hydroxydecanoyl-[acyl-carrier protein] <=> trans-Dec-2-enoyl-[acp] + H2O (R04535, EC 4.2.1.59). Catalysed by 3-hydroxyacyl-[acyl-carrier-protein] dehydratase: fabZ.
(16) trans-Dec-2-enoyl-[acp] <=> Decanoyl-[acp]. Decanoyl-[acp] + NAD+ <=> trans-Dec-2-enoyl-[acp] + NADH + H+ (R04961, EC 1.3.1.9). Catalysed by enoyl-[acyl-carrier protein] reductase I: fabI. Alternatively: Decanoyl-[acp] + NADP+ <=> trans-Dec-2-enoyl-[acp] + NADPH + H+ (R04962, EC 1.3.1.10). Catalysed by enoyl-[acyl-carrier protein] reductase I: fabI.
(17) Decanoyl-[acp] + Malonyl-[acyl-carrier protein] => 3-Oxododecanoyl-[acp]. Decanoyl-[acp] + Malonyl-[acyl-carrier protein] <=> 3-Oxododecanoyl-[acp] + CO2 + Acyl-carrier protein (R04963, EC 2.3.1.179). Catalysed by 3-oxoacyl-[acyl-carrier-protein] synthase II: HUN01_13875, fabF.
(18) 3-Oxododecanoyl-[acp] <=> (3R)-3-Hydroxydodecanoyl-[acyl-carrier protein]. (3R)-3-Hydroxydodecanoyl-[acyl-carrier protein] + NADP+ <=> 3-Oxododecanoyl-[acp] + NADPH + H+ (R04964, EC 1.1.1.100). Catalysed by 3-oxoacyl-[acyl-carrier protein] reductase: HUN01_01035, HUN01_01105, HUN01_11840, fabG, HUN01_28875.
(19) (3R)-3-Hydroxydodecanoyl-[acyl-carrier protein] <=> trans-Dodec-2-enoyl-[acp]. (3R)-3-Hydroxydodecanoyl-[acyl-carrier protein] <=> trans-Dodec-2-enoyl-[acp] + H2O (R04965, EC 4.2.1.59). Catalysed by 3-hydroxyacyl-[acyl-carrier-protein] dehydratase: fabZ.
(20) trans-Dodec-2-enoyl-[acp] <=> Dodecanoyl-[acyl-carrier protein]. Dodecanoyl-[acyl-carrier protein] + NAD+ <=> trans-Dodec-2-enoyl-[acp] + NADH + H+ (R04724, EC 1.3.1.9). Catalysed by enoyl-[acyl-carrier protein] reductase I: fabI. Alternatively: Dodecanoyl-[acyl-carrier protein] + NADP+ <=> trans-Dodec-2-enoyl-[acp] + NADPH + H+ (R04725, EC 1.3.1.10). Catalysed by enoyl-[acyl-carrier protein] reductase I: fabI.
(21) Dodecanoyl-[acyl-carrier protein] + Malonyl-[acyl-carrier protein] => 3-Oxotetradecanoyl-[acp]. Dodecanoyl-[acyl-carrier protein] + Malonyl-[acyl-carrier protein] <=> 3-Oxotetradecanoyl-[acp] + CO2 + Acyl-carrier protein (R04726, EC 2.3.1.179). Catalysed by 3-oxoacyl-[acyl-carrier-protein] synthase II: HUN01_13875, fabF.
(22) 3-Oxotetradecanoyl-[acp] <=> (3R)-3-Hydroxytetradecanoyl-[acyl-carrier protein]. (3R)-3-Hydroxytetradecanoyl-[acyl-carrier protein] + NADP+ <=> 3-Oxotetradecanoyl-[acp] + NADPH + H+ (R04566, EC 1.1.1.100). Catalysed by 3-oxoacyl-[acyl-carrier protein] reductase: HUN01_01035, HUN01_01105, HUN01_11840, fabG, HUN01_28875.
(23) (3R)-3-Hydroxytetradecanoyl-[acyl-carrier protein] <=> trans-Tetradec-2-enoyl-[acp]. (3R)-3-Hydroxytetradecanoyl-[acyl-carrier protein] <=> trans-Tetradec-2-enoyl-[acp] + H2O (R04568, EC 4.2.1.59). Catalysed by 3-hydroxyacyl-[acyl-carrier-protein] dehydratase: fabZ.
(24) trans-Tetradec-2-enoyl-[acp] <=> Tetradecanoyl-[acp]. Tetradecanoyl-[acp] + NAD+ <=> trans-Tetradec-2-enoyl-[acp] + NADH + H+ (R04966, EC 1.3.1.9). Catalysed by enoyl-[acyl-carrier protein] reductase I: fabI. Alternatively: Tetradecanoyl-[acp] + NADP+ <=> trans-Tetradec-2-enoyl-[acp] + NADPH + H+ (R04967, EC 1.3.1.10). Catalysed by enoyl-[acyl-carrier protein] reductase I: fabI.
(25) Tetradecanoyl-[acp] + Malonyl-[acyl-carrier protein] => 3-Oxohexadecanoyl-[acp]. Tetradecanoyl-[acp] + Malonyl-[acyl-carrier protein] <=> 3-Oxohexadecanoyl-[acp] + CO2 + Acyl-carrier protein (R04968, EC 2.3.1.179). Catalysed by 3-oxoacyl-[acyl-carrier-protein] synthase II: HUN01_13875, fabF.
(26) 3-Oxohexadecanoyl-[acp] <=> (3R)-3-Hydroxypalmitoyl-[acyl-carrier protein]. (3R)-3-Hydroxypalmitoyl-[acyl-carrier protein] + NADP+ <=> 3-Oxohexadecanoyl-[acp] + NADPH + H+ (R04543, EC 1.1.1.100). Catalysed by 3-oxoacyl-[acyl-carrier protein] reductase: HUN01_01035, HUN01_01105, HUN01_11840, fabG, HUN01_28875.
(27) (3R)-3-Hydroxypalmitoyl-[acyl-carrier protein] <=> trans-Hexadec-2-enoyl-[acp]. (3R)-3-Hydroxypalmitoyl-[acyl-carrier protein] <=> trans-Hexadec-2-enoyl-[acp] + H2O (R04544, EC 4.2.1.59). Catalysed by 3-hydroxyacyl-[acyl-carrier-protein] dehydratase: fabZ.
(28) trans-Hexadec-2-enoyl-[acp] <=> Hexadecanoyl-[acp]. Hexadecanoyl-[acp] + NAD+ <=> trans-Hexadec-2-enoyl-[acp] + NADH + H+ (R04969, EC 1.3.1.9). Catalysed by enoyl-[acyl-carrier protein] reductase I: fabI. Alternatively: Hexadecanoyl-[acp] + NADP+ <=> trans-Hexadec-2-enoyl-[acp] + NADPH + H+ (R04970, EC 1.3.1.10). Catalysed by enoyl-[acyl-carrier protein] reductase I: fabI.

[Fatty acid biosynthesis, initiation (module M00082, complete in this genome)]
(1) Acetyl-CoA <=> Malonyl-CoA. ATP + Acetyl-CoA + HCO3- <=> ADP + Orthophosphate + Malonyl-CoA (R00742, EC 6.4.1.2). Catalysed by acetyl-CoA carboxylase, biotin carboxylase subunit: accC (HUN01_17985); acetyl-CoA carboxylase carboxyl transferase subunit alpha: HUN01_28125; acetyl-CoA carboxylase carboxyl transferase subunit beta: HUN01_16490; acetyl-CoA carboxylase biotin carboxyl carrier protein: accB (HUN01_22685).
(2) Malonyl-CoA => Malonyl-[acyl-carrier protein]. Malonyl-CoA + Acyl-carrier protein <=> CoA + Malonyl-[acyl-carrier protein] (R01626, EC 2.3.1.39). Catalysed by [acyl-carrier-protein] S-malonyltransferase: fabD (HUN01_27555).
(3) From the substrate of step 1: Acetyl-CoA => Acetyl-[acyl-carrier protein]. Reaction R01624. No gene is listed for this step.
(4) Acetyl-[acyl-carrier protein] + Malonyl-[acyl-carrier protein] => Acetoacetyl-[acp]. Reaction R04355 (HUN01_13875, fabF), as in step 1 of module M00083.
* Alternative to steps 3-4: Acetyl-CoA + Malonyl-[acyl-carrier protein] => Acetoacetyl-[acp]. Acetyl-CoA + Malonyl-[acyl-carrier protein] <=> Acetoacetyl-[acp] + CoA + CO2 (R10707, EC 2.3.1.180). Catalysed by 3-oxoacyl-[acyl-carrier-protein] synthase III: HUN01_27550.

[Further reactions]
* Hexadecanoic acid => Palmitoyl-CoA. ATP + Hexadecanoic acid + CoA <=> AMP + Palmitoyl-CoA + Diphosphate (R01280, EC 6.2.1.3). Catalysed by long-chain-fatty-acid---CoA ligase: HUN01_20280.
* Acyl-[acyl-carrier protein] + Malonyl-[acyl-carrier protein] => 3-Oxoacyl-[acyl-carrier protein]. Acyl-[acyl-carrier protein] + Malonyl-[acyl-carrier protein] <=> 3-Oxoacyl-[acyl-carrier protein] + CO2 + Acyl-carrier protein (R02768, EC 2.3.1.179). Catalysed by 3-oxoacyl-[acyl-carrier-protein] synthase II: HUN01_13875, fabF.
* 3-Oxoacyl-[acyl-carrier protein] <=> (3R)-3-Hydroxyacyl-[acyl-carrier protein]. (3R)-3-Hydroxyacyl-[acyl-carrier protein] + NADP+ <=> 3-Oxoacyl-[acyl-carrier protein] + NADPH + H+ (R02767, EC 1.1.1.100). Catalysed by 3-oxoacyl-[acyl-carrier protein] reductase: HUN01_01035, HUN01_01105, HUN01_11840, fabG, HUN01_28875.
* (3R)-3-Hydroxyacyl-[acyl-carrier protein] <=> trans-2,3-Dehydroacyl-[acyl-carrier protein]. (3R)-3-Hydroxyacyl-[acyl-carrier protein] <=> trans-2,3-Dehydroacyl-[acyl-carrier protein] + H2O (R10208, EC 4.2.1.59). Catalysed by 3-hydroxyacyl-[acyl-carrier-protein] dehydratase: fabZ.
* trans-2,3-Dehydroacyl-[acyl-carrier protein] <=> Acyl-[acyl-carrier protein]. Acyl-[acyl-carrier protein] + NAD+ <=> trans-2,3-Dehydroacyl-[acyl-carrier protein] + NADH + H+ (R01403, EC 1.3.1.9). Catalysed by enoyl-[acyl-carrier protein] reductase I: fabI.
* trans-2,3-Dehydroacyl-[acyl-carrier protein] <=> Acyl-[acyl-carrier protein]. Acyl-[acyl-carrier protein] + NADP+ <=> trans-2,3-Dehydroacyl-[acyl-carrier protein] + NADPH + H+ (R01404, EC 1.3.1.10). Catalysed by enoyl-[acyl-carrier protein] reductase I: fabI.
* Hexadecanoyl-[acp] + Malonyl-[acyl-carrier protein] => 3-Oxostearoyl-[acp]. Hexadecanoyl-[acp] + Malonyl-[acyl-carrier protein] <=> 3-Oxostearoyl-[acp] + Acyl-carrier protein + CO2 (R07762, EC 2.3.1.179). Catalysed by 3-oxoacyl-[acyl-carrier-protein] synthase II: HUN01_13875, fabF.
* 3-Oxostearoyl-[acp] <=> (3R)-3-Hydroxyoctadecanoyl-[acyl-carrier protein]. 3-Oxostearoyl-[acp] + NADPH + H+ <=> (3R)-3-Hydroxyoctadecanoyl-[acyl-carrier protein] + NADP+ (R07763, EC 1.1.1.100). Catalysed by 3-oxoacyl-[acyl-carrier protein] reductase: HUN01_01035, HUN01_01105, HUN01_11840, fabG, HUN01_28875.
* (3R)-3-Hydroxyoctadecanoyl-[acyl-carrier protein] <=> (2E)-Octadecenoyl-[acp]. (3R)-3-Hydroxyoctadecanoyl-[acyl-carrier protein] <=> (2E)-Octadecenoyl-[acp] + H2O (R07764, EC 2.3.1.-, 4.2.1.-). Catalysed by 3-hydroxyacyl-[acyl-carrier-protein] dehydratase: fabZ.
* (2E)-Octadecenoyl-[acp] <=> Octadecanoyl-[acyl-carrier protein]. (2E)-Octadecenoyl-[acp] + NADH + H+ <=> Octadecanoyl-[acyl-carrier protein] + NAD+ (R07765, EC 1.3.1.9). Catalysed by enoyl-[acyl-carrier protein] reductase I: fabI.
* Long-chain fatty acid => Long-chain acyl-CoA. ATP + Long-chain fatty acid + CoA <=> AMP + Diphosphate + Long-chain acyl-CoA (R00390, EC 6.2.1.3). Catalysed by long-chain-fatty-acid---CoA ligase: HUN01_20280.
* Malonate => Malonyl-CoA. ATP + Malonate + CoA <=> AMP + Diphosphate + Malonyl-CoA (R12300, EC 6.2.1.76, 6.2.1.-). Catalysed by malonyl-CoA/methylmalonyl-CoA synthetase: HUN01_19095.

[Other genes on the map]
* HUN01_03915: acyl carrier protein [K02078]
* acpP (HUN01_26830): acyl carrier protein [K02078]

[Modules complete in this genome]
* beta-Oxidation, acyl-CoA synthesis (M00086)
* Fatty acid biosynthesis, initiation (M00082)
* Fatty acid biosynthesis, elongation (M00083)
